Carotenoid biosynthesis - Haloterrigena turkmenica
KEGG pathway htu00906
Organism: Haloterrigena turkmenica (Prokaryotes > Archaea > Methanobacteriota > Haloterrigena)
Projected from a reference pathway through KEGG orthologs, so not all of it need apply to this organism.
Class: Metabolism > Metabolism of terpenoids and polyketides

Bacterioruberin biosynthesis, archaea, lycopene => bacterioruberin (module M01041, complete in this genome)
1) Lycopene => Dihydroisopentenyldehydrorhodopin. Dimethylallyl diphosphate + Lycopene + H2O <=> Dihydroisopentenyldehydrorhodopin + Diphosphate (R12285, EC 2.5.1.150). Catalysed by lycopene elongase/hydratase (dihydrobisanhydrobacterioruberin-forming): Htur_2703.
2) Dihydroisopentenyldehydrorhodopin => Isopentenyldehydrorhodopin. Dihydroisopentenyldehydrorhodopin + Acceptor <=> Isopentenyldehydrorhodopin + Reduced acceptor (R12708, EC 1.3.99.37). Catalysed by 1-hydroxy-2-isopentenylcarotenoid 3,4-desaturase: Htur_2704.
3) Isopentenyldehydrorhodopin => Dihydrobisanhydrobacterioruberin. Dimethylallyl diphosphate + Isopentenyldehydrorhodopin + H2O <=> Dihydrobisanhydrobacterioruberin + Diphosphate (R12286, EC 2.5.1.150). Catalysed by lycopene elongase/hydratase (dihydrobisanhydrobacterioruberin-forming): Htur_2703.
4) Dihydrobisanhydrobacterioruberin => Bisanhydrobacterioruberin. Dihydrobisanhydrobacterioruberin + Acceptor <=> Bisanhydrobacterioruberin + Reduced acceptor (R12709, EC 1.3.99.37). Catalysed by 1-hydroxy-2-isopentenylcarotenoid 3,4-desaturase: Htur_2704.
5) Bisanhydrobacterioruberin => Monoanhydrobacterioruberin. Monoanhydrobacterioruberin <=> Bisanhydrobacterioruberin + H2O (R12712, EC 4.2.1.161). Catalysed by bisanhydrobacterioruberin hydratase: Htur_2702.
6) Monoanhydrobacterioruberin => Bacterioruberin. Bacterioruberin <=> Monoanhydrobacterioruberin + H2O (R12711, EC 4.2.1.161). Catalysed by bisanhydrobacterioruberin hydratase: Htur_2702.

Further reactions
- Geranylgeranyl diphosphate => Prephytoene diphosphate. 2 Geranylgeranyl diphosphate <=> Diphosphate + Prephytoene diphosphate (R02065, EC 2.5.1.32). Catalysed by 15-cis-phytoene synthase: Htur_2699.
- Prephytoene diphosphate => 15-cis-Phytoene. Prephytoene diphosphate <=> Diphosphate + 15-cis-Phytoene (R04218, EC 2.5.1.32). Catalysed by 15-cis-phytoene synthase: Htur_2699.
- Prephytoene diphosphate => 15-cis-Phytoene. Prephytoene diphosphate <=> all-trans-Phytoene + Diphosphate (R07270, EC 2.5.1.32). Catalysed by 15-cis-phytoene synthase: Htur_2699.

Modules complete in this genome
- Bacterioruberin biosynthesis, archaea, lycopene => bacterioruberin (M01041)
